Organism: Chara braunii
Source: MapMan bin assignment (PLAZA 5.0)

Genes assigned to this bin (2):
- CBR_g20333
- CBR_g22030

MapMan bin: External stimuli response > virus > tobamovirus multiplication > replication host factor (TOM1)
Identifier: 26.11.2.1
Parent bin: External stimuli response > virus > tobamovirus multiplication
